Target: A0A8I6AR31
Organism: Rattus norvegicus (translated from human by orthology)
Evidence: text mining, prediction, high-throughput screens or automatic expansion of pathway diagrams; not curated as such by hand
Identifier: A0A8I6AR31

Text-mined or predicted regulation:
- Transcription factors without a cited paper, each regulates transcription of A0A8I6AR31: A0A8I5ZMQ8, Egr1, Ets1, Fos, Foxa1, Tfap2c [PAZAR, DoRothEA confidence D]; A6K2T4 [HOCOMOCO, ReMap, DoRothEA confidence C]; Snapc4 [ReMap, DoRothEA confidence D]